Organism: Brucella cytisi. Proteins placed by automatic annotation (unreviewed entries).

Sub-pathway: 3,4-dihydroxybenzoate from 3-dehydroquinate
Step 2 of 2: 3-dehydroshikimate dehydratase (EC 4.2.1.118). Genes: BLA27_05180 (A0A1J6IAJ7)
  3-dehydroshikimate = 3,4-dihydroxybenzoate + H2O [RHEA:24848]

Pathway: 3,4-dihydroxybenzoate biosynthesis (aromatic compound metabolism) in Brucella cytisi.
